IMP biosynthesis via salvage pathway in [Clostridium] saccharolyticum WM1

Class: Purine metabolism. Proteins placed by automatic annotation (unreviewed entries).

Sub-pathway: IMP from hypoxanthine
Step 1 of 1: hypoxanthine phosphoribosyltransferase (EC 2.4.2.8). Genes: Closa_4061 (D9R1P7)
  GMP + diphosphate = guanine + 5-phospho-alpha-D-ribose 1-diphosphate [RHEA:25424]
  IMP + diphosphate = hypoxanthine + 5-phospho-alpha-D-ribose 1-diphosphate [RHEA:17973]
